# Polyketide sugar unit biosynthesis - Propioniciclava coleopterorum
KEGG pathway prv00523
Organism: Propioniciclava coleopterorum (Prokaryotes > Bacteria > Actinomycetota > Propioniciclava)
The steps and any description are KEGG's general ones. This genome's genes are matched to them by orthology.
Class: Metabolism > Metabolism of terpenoids and polyketides

## dTDP-L-Rha biosynthesis, Glc-1P => dTDP-L-Rha (module M00793, complete in this genome)
Step 1: D-Glucose 1-phosphate => dTDP-glucose. dTTP + D-Glucose 1-phosphate <=> Diphosphate + dTDP-glucose (R02328, EC 2.7.7.24). Catalysed by glucose-1-phosphate thymidylyltransferase: G7070_17400, G7070_09680, rfbA (G7070_10790).
Step 2: dTDP-glucose => dTDP-4-oxo-6-deoxy-D-glucose. dTDP-glucose <=> dTDP-4-oxo-6-deoxy-D-glucose + H2O (R06513, EC 4.2.1.46). Catalysed by dTDP-glucose 4,6-dehydratase: rfbB (G7070_10780).
Step 3: dTDP-4-oxo-6-deoxy-D-glucose <=> dTDP-4-dehydro-beta-L-rhamnose (R06514, EC 5.1.3.13). Catalysed by dTDP-4-dehydrorhamnose 3,5-epimerase/reductase: G7070_10785.
Step 4: dTDP-4-dehydro-beta-L-rhamnose => dTDP-L-rhamnose. dTDP-L-rhamnose + NADP+ <=> dTDP-4-dehydro-beta-L-rhamnose + NADPH + H+ (R02777, EC 1.1.1.133). Catalysed by dTDP-4-dehydrorhamnose 3,5-epimerase/reductase: G7070_10785.

## Compounds on the reference map, across all species
D-Glucose 1-phosphate; dTDP-4-dehydro-beta-L-rhamnose; dTDP-glucose; dTDP-6-deoxy-beta-L-talose; dTDP-L-rhamnose; dTDP-4-amino-4,6-dideoxy-D-glucose; dTDP-D-glucuronate; dTDP-3,4-dioxo-2,6-dideoxy-D-glucose; dTDP-D-fucose; dTDP-4-dimethylamino-4,6-dideoxy-5-C-methyl-D-allose; dTDP-4-oxo-5-C-methyl-L-rhamnose; dTDP-4-amino-4,6-dideoxy-5-C-methyl-D-allose; dTDP-4-oxo-6-deoxy-D-glucose; dTDP-3-oxo-6-deoxy-D-glucose; dTDP-3-oxo-4,6-dideoxy-D-glucose; dTDP-3-amino-3,4,6-trideoxy-D-glucose; dTDP-D-desosamine; dTDP-6-deoxy-D-allose; dTDP-3-methyl-4-oxo-2,6-dideoxy-L-allose; dTDP-L-mycarose; Maltol; dTDP-L-megosamine; dTDP-L-olivose; dTDP-L-oleandrose; dTDP-4-oxo-2,6-dideoxy-D-glucose; dTDP-3-amino-3,6-dideoxy-D-glucose; dTDP-4-oxo-6-deoxy-D-allose; dTDP-4-oxo-2,6-dideoxy-L-mannose; dTDP-4-oxo-2,6-dideoxy-D-allose; dTDP-D-mycaminose; dTDP-3-amino-2,3,6-trideoxy-4-keto-D-glucose; dTDP-5-dimethyl-L-lyxose; dTDP-3-oxo-2,6-dideoxy-D-glucose; dTDP-2,6-dideoxy-D-kanosamine; dTDP-D-angolosamine; dTDP-4-oxo-2,3,6-trideoxy-D-glucose; dTDP-4-amino-2,3,4,6-tetradeoxy-D-glucose; dTDP-D-forosamine; dTDP-3-methyl-4-oxo-2,6-dideoxy-D-glucose; dTDP-3-amino-3,6-dideoxy-alpha-D-galactopyranose; dTDP-3-dimethylamino-3,6-dideoxy-alpha-D-galactopyranose; dTDP-3-dehydro-6-deoxy-alpha-D-galactopyranose; dTDP-3-acetamido-3,6-dideoxy-alpha-D-galactopyranose; dTDP-alpha-D-fucofuranose; dTDP-3-O-methyl-4-oxo-2,6-dideoxy-L-mannose; dTDP-3-N,N-dimethylamino-2,3,6-trideoxy-4-keto-D-glucose; dTDP-3-N,N-dimethylamino-4-oxo-2,3,6-trideoxy-L-allose; dTDP-4-hydroxyamino-4,6-dideoxy-alpha-D-glucose; dTDP-4-deoxy-4-thio-alpha-D-digitoxose; dTDP-3-O-methyl-beta-L-rhamnose; dTDP-4-oxo-alpha-D-xylose; dTDP-4-oxo-2-deoxy-alpha-D-pentos-2-ene; dTDP-4-oxo-2-deoxy-beta-L-xylose; dTDP-4-amino-2,4-dideoxy-beta-L-xylose; dTDP-4-methylamino-2,4-dideoxy-beta-L-xylose; dTDP-4-ethylamino-3-O-methyl-2,4-dideoxy-L-threo-pentopyranose; dTDP-3-methyl-4-oxo-alpha-D-ribopyranose; dTDP-madurosamine

## Modules complete in this genome
dTDP-L-Rha biosynthesis, Glc-1P => dTDP-L-Rha (M00793)

## Related pathways
Novobiocin biosynthesis; Amino sugar and nucleotide sugar metabolism; Streptomycin biosynthesis
